A KEGG organism pathway
Organism: Papilio polytes (common Mormon) (Eukaryotes > Animals > Insects > Lepidoptera)
Derived from the reference map by orthology, which does not show that the pathway is active here.

## Interactions and regulation (reference wiring, genes placed by orthology)
* BGRP2 group (BGRP2, 106101701 [GNBP3], 106101702 [GNBP3], 106101710 [GNBP3], 106101711 [GNBP3], 106109636 [GNBP3]) activates 106101244 [MODSP]/106106921 [MODSP]/106107211 [MODSP].
* PGRP-S1/106103450 [PGRP]/106103596 [PGRP] activates 106101244 [MODSP]/106106921 [MODSP]/106107211 [MODSP].
* PGRP-S1/106103450 [PGRP]/106103596 [PGRP] binds 106101661 [GNBP1]/106101704 [GNBP1]/106101705 [GNBP1].
* 106101661 [GNBP1]/106101704 [GNBP1]/106101705 [GNBP1] activates 106101244 [MODSP]/106106921 [MODSP]/106107211 [MODSP].
* spz5/spz/SPZ1 activates Tollo group (Tollo, Toll-6, 18w, 106103156 [TL], 106103159 [TL], 106103160 [TL], 106105795 [TL], 106106247 [TL]).
* Tollo group activates Myd88.
* tub binds Myd88 and pll.
* pll activates cact by phosphorylation.
* cact binds 106111577 [REL].
* slmb activates cact by ubiquitination.
* 106111577 [REL] activates 106106501 [CEC].
* Duox activates Hydrogen peroxide.
* lic activates P38mapk by phosphorylation.
* P38mapk activates Atf-2 by phosphorylation.
* eff binds Uev1A and Diap2.
* Uev1A binds Ubc13.
* Diap2 binds Ubc13.
* Diap2 binds imd and Dredd (ubiquitination).
* Dredd activates imd.
* Dredd binds Fadd.
* imd activates Tak1.
* Tak1 activates hep by phosphorylation.
* Tak1 binds Tab2.
* hep activates bsk by phosphorylation.
* Fadd binds imd.
* pirk inhibits 106108389 [PGRP-LC] and imd.
* 106108389 [PGRP-LC] activates imd.
* IKKbeta activates Rel by phosphorylation.
* casp inhibits Rel.
* Rel activates 106106817 [PGRP-LB] group (106106817 [PGRP-LB], 106106828 [PGRP-LB], 106106963 [PGRP-LB], 106109513 [PGRP-LB], 106109518 [PGRP-LB]), pirk and 106106501 [CEC].

## Genes
* 106101701: beta-1,3-glucan-binding protein-like [K20692]
* 106101702: beta-1,3-glucan-binding protein-like [K20692]
* BGRP2 (106101703): beta-1,3-glucan-binding protein-like [K20692]
* 106101710: beta-1,3-glucan-binding protein-like [K20692]
* 106101711: beta-1,3-glucan-binding protein-like [K20692]
* 106109636: beta-1,3-glucan-binding protein-like [K20692]
* 106101661: beta-1,3-glucan-binding protein-like [K20697]
* 106101704: beta-1,3-glucan-binding protein-like isoform X1 [K20697]
* 106101705: beta-1,3-glucan-binding protein-like [K20697]
* 106103450: peptidoglycan recognition protein-like [K01446]
* PGRP-S1 (106103551): peptidoglycan recognition protein-like [K01446]
* 106103596: peptidoglycan recognition protein-like [K01446]
* 106101244: uncharacterized protein LOC106101244 isoform X1 [K20674; EC 3.4.21.-]
* 106106921: uncharacterized protein LOC106106921 [K20674; EC 3.4.21.-]
* 106107211: limulus clotting factor C-like isoform X1 [K20674; EC 3.4.21.-]
* 106107672: serine protease persephone-like isoform X1 [K20671; EC 3.4.21.-]
* spz5 (106100941): uncharacterized protein LOC106100941 [K20694]
* spz (106103717): protein spaetzle [K20694]
* SPZ1 (106103718): uncharacterized protein LOC106103718 [K20694]
* Tollo (106103125): slit homolog 3 protein [K18809]
* Toll-6 (106103153): protein toll [K18809]
* 106103156: LOW QUALITY PROTEIN: slit homolog 3 protein-like [K18809]
* 106103159: protein toll-like [K18809]
* 106103160: protein toll-like [K18809]
* 18w (106105750): slit homolog 3 protein-like [K18809]
* 106105795: slit homolog 3 protein-like [K18809]
* 106106247: protein toll-like [K18809]
* Myd88 (106105140): myeloid differentiation primary response protein MyD88-A [K04729]
* tub (106103749): protein kinase APK1A, chloroplastic [K04733; EC 2.7.11.1]
* pll (106106745): serine/threonine-protein kinase pelle [K04730; EC 2.7.11.1]
* cact (106106715): NF-kappa-B inhibitor cactus-like [K04734]
* 106111577: embryonic polarity protein dorsal-like [K09254]
* slmb (106110650): F-box/WD repeat-containing protein 11 [K03362]
* 106106501: cecropin [K20696]
* 106106817: peptidoglycan-recognition protein LB-like [K24076; EC 3.5.1.28]
* 106106828: peptidoglycan-recognition protein LB-like [K24076; EC 3.5.1.28]
* 106106963: peptidoglycan-recognition protein LB-like [K24076; EC 3.5.1.28]
* 106109513: peptidoglycan-recognition protein LB-like [K24076; EC 3.5.1.28]
* 106109518: peptidoglycan-recognition protein LB-like [K24076; EC 3.5.1.28]
* 106108389: peptidoglycan-recognition protein LC-like isoform X1 [K24075]
* pirk (106099550): uncharacterized protein LOC106099550 [K20701]
* eff (106102032): ubiquitin-conjugating enzyme E2-17 kDa [K06689; EC 2.3.2.23]
* Diap2 (106103068): E3 ubiquitin-protein ligase XIAP [K16060]
* Uev1A (106109781): ubiquitin-conjugating enzyme E2 variant 2 [K10704]
* Ubc13 (106111762): ubiquitin-conjugating enzyme E2 N [K10580; EC 2.3.2.23]
* imd (106100725): uncharacterized protein LOC106100725 [K20699]
* Fadd (106105505): fas-associated death domain protein isoform X1 [K02373]
* Dredd (106109353): uncharacterized protein LOC106109353 [K04398; EC 3.4.22.61]
* Tak1 (106110870): mitogen-activated protein kinase kinase kinase 7-like [K04427; EC 2.7.11.25]
* Tab2 (106110892): uncharacterized protein LOC106110892 [K04404]
* lic (106107197): dual specificity mitogen-activated protein kinase kinase 6 [K04432; EC 2.7.12.2]
* P38mapk (106099328): mitogen-activated protein kinase 14B-like isoform X1 [K04441; EC 2.7.11.24]
* Atf-2 (106107463): uncharacterized protein LOC106107463 isoform X1 [K04450]
* Duox (106108434): dual oxidase [K13411; EC 1.6.3.1, 1.11.1.-]
* hep (106107766): dual specificity mitogen-activated protein kinase kinase 7-like [K04431; EC 2.7.12.2]
* bsk (106105079): stress-activated protein kinase JNK [K04440; EC 2.7.11.24]
* Jra (106102499): transcription factor jun-D [K04448]
* kay (106103839): protein fosB-like isoform X1 [K09031]
* IKKbeta (106101605): inhibitor of nuclear factor kappa-B kinase subunit alpha [K07209; EC 2.7.11.10]
* 106111357: ankyrin-3-like isoform X1 [K09255]
* 106111412: uncharacterized protein LOC106111412 isoform X1 [K09255]
* Rel (106103489): nuclear factor NF-kappa-B p110 subunit [K02580]
* casp (106102479): FAS-associated factor 1 isoform X1 [K20703]

The pathway described above: Toll and Imd signaling pathway - Papilio polytes (common Mormon)
KEGG pathway ppot04624
Class: Organismal Systems > Immune system

Insects, such as Drosophila, have evolved complex mechanisms to combat microbial infection. TOLL and IMD pathways are responsible for the immune response that functions through the production of antimicrobial peptides (AMPs). The TOLL pathway mainly detects fungi, Gram-positive bacteria and virulence factors (proteases et al.). Activation of the TOLL pathway results in degradation of Cactus and localization of Dorsal and Dif to the nucleus. On the other hand, the IMD pathway responses to Gram-negative bacteria and leads to the activation of Relish. Dorsal, Dif and Relish induce the transcriptional up-regulation of AMPs in the nucleus.
